Organism: Halalkalibacter nanhaiisediminis. Proteins placed by automatic annotation (unreviewed entries).

Sub-pathway: L-homoserine from L-aspartate
Step 1 of 3: aspartate kinase (EC 2.7.2.4). Genes: IQ10_02761 (A0A562QEP7), IQ10_01734 (A0A562QJX6), IQ10_01232 (A0A562QMK0)
  L-aspartate + ATP = 4-phospho-L-aspartate + ADP [RHEA:23776]
Step 2 of 3: aspartate-semialdehyde dehydrogenase (EC 1.2.1.11). Genes: asd (IQ10_02760, A0A562QET6)
  L-aspartate 4-semialdehyde + phosphate + NADP(+) = 4-phospho-L-aspartate + NADPH + H(+) [RHEA:24284]
Step 3 of 3: homoserine dehydrogenase (EC 1.1.1.3). Genes: IQ10_02172 (A0A562QJC7), IQ10_00653 (A0A562QQG3), IQ10_00529 (A0A562QUW8)
  L-homoserine + NADP(+) = L-aspartate 4-semialdehyde + NADPH + H(+) [RHEA:15761]

Sub-pathway: L-methionine from L-homocysteine (MetH route)
Step 1 of 1: methionine synthase (EC 2.1.1.13). Genes: IQ10_03640 (A0A562Q7Y3)
  (6S)-5-methyl-5,6,7,8-tetrahydrofolate + L-homocysteine = (6S)-5,6,7,8-tetrahydrofolate + L-methionine [RHEA:11172]

Sub-pathway: O-acetyl-L-homoserine from L-homoserine
Step 1 of 1: homoserine O-acetyltransferase (EC 2.3.1.31). Genes: metAA (IQ10_00970, A0A562QRD1)
  L-homoserine + acetyl-CoA = O-acetyl-L-homoserine + CoA [RHEA:13701]

Pathway: L-methionine biosynthesis via de novo pathway (amino-acid biosynthesis) in Halalkalibacter nanhaiisediminis.
